AGORA2 Neisseria flavescens NRL30031 H210: Ubiquinone and other terpenoid-quinone biosynthesis
Organism: Neisseria flavescens NRL30031 H210
15 reactions and 6 genes.
Reactions are grouped by the subsystem they have in other AGORA2 strains.

1. oxidoreductase, EC 1.14.13.-
   2-Octaprenyl-3-methyl-6-methoxy-1,4-benzoquinone + NADPH + O2 -> H2O + NADP+ + 2-Octaprenyl-3-methyl-5-hydroxy-6-methoxy-1,4-benzoquinone  (cytoplasm)
   Genes: 546264.5.881_16.peg

2. 3-demethylubiquinone-9 3-o-methyltransferase, EC 2.1.1.64
   S-Adenosyl-L-methionine + 2-Octaprenyl-3-methyl-5-hydroxy-6-methoxy-1,4-benzoquinone <-> S-Adenosyl-L-homocysteine + Ubiquinone-8  (cytoplasm)
   Genes: 546264.5.1727_11.peg or 546264.5.1727_11.peg

3. S-adenosylmethione:2-demthylmenaquinone methyltransferase (menaquinone 8)
   2-Demethylmenaquinone 8 + S-Adenosyl-L-methionine <-> S-Adenosyl-L-homocysteine + H+ + Menaquinone 8  (cytoplasm)
   Genes: 546264.5.609.peg

4. S-adenosylmethione:2-demthylmenaquinole methyltransferase (menaquinone 8), EC 2.1.1.163
   2-Demethylmenaquinol 8 + S-Adenosyl-L-methionine -> S-Adenosyl-L-homocysteine + H+ + Menaquinol 8  (cytoplasm)

5. Chorismate pyruvate lyase, EC 4.1.3.40
   chorismate -> 4-hydroxybenzoate + Pyruvate  (cytoplasm)
   Genes: 546264.5.1094_1.peg

6. Hydroxybenzoate octaprenyltransferase, EC 2.5.1.39
   4-hydroxybenzoate + all-trans-Octaprenyl diphosphate -> 3-Octaprenyl-4-hydroxybenzoate + Diphosphate  (cytoplasm)
   Genes: 546264.5.1093_4.peg

7. Octaprenyl-hydroxybenzoate decarboxylase, EC 4.1.1.-
   3-Octaprenyl-4-hydroxybenzoate + H+ -> 2-Octaprenylphenol + CO2  (cytoplasm)
   Genes: 546264.5.720_6.peg

8. R04987, EC 1.14.13.-
   2-Octaprenylphenol + H+ + NADPH + O2 -> 2-Octaprenyl-6-hydroxyphenol + H2O + NADP+  (cytoplasm)
   Genes: 546264.5.881_16.peg

9. 2-octaprenyl-6-hydroxyphenol methylase, EC 2.1.1.222, 2.1.1.64
   2-Octaprenyl-6-hydroxyphenol + S-Adenosyl-L-methionine -> 2-Octaprenyl-6-methoxyphenol + S-Adenosyl-L-homocysteine + H+  (cytoplasm)
   Genes: 546264.5.1727_11.peg or 546264.5.1727_11.peg

10. 2-octaprenyl-6-methoxyphenol hydroxylase, EC 1.14.13.-
   2-Octaprenyl-6-methoxyphenol + O2 -> 2-Octaprenyl-6-methoxy-1,4-benzoquinone + H2O  (cytoplasm)
   Genes: 546264.5.881_16.peg

11. 2-octaprenyl-6-methoxyphenol hydroxylase (anaerobic), EC 1.14.13.-
   2-Octaprenyl-6-methoxyphenol + 2 ATP + 3 H2O + NAD+ -> 2-Octaprenyl-6-methoxy-1,4-benzoquinol + 2 ADP + 3 H+ + NADH + 2 phosphate  (cytoplasm)

12. 2-Octaprenyl-6-methoxy-benzoquinol methylase, EC 2.1.1.201
   2-Octaprenyl-6-methoxy-1,4-benzoquinol + S-Adenosyl-L-methionine -> 2-Octaprenyl-3-methyl-6-methoxy- 1,4-benzoquinol + S-Adenosyl-L-homocysteine + H+  (cytoplasm)

13. 2-Octaprenyl-3-methyl-6-methoxy-1,4-benzoquinol hydroxylase (anaerobic), EC 1.14.13.-
   2-Octaprenyl-3-methyl-6-methoxy- 1,4-benzoquinol + 2 ATP + 3 H2O + NAD+ -> 2-Octaprenyl-3-methyl-5-hydroxy-6-methoxy-1,4-benzoquinol + 2 ADP + 3 H+ + NADH + 2 phosphate  (cytoplasm)

14. 3-Dimethylubiquinonol 3-methyltransferase, EC 2.1.1.64
   2-Octaprenyl-3-methyl-5-hydroxy-6-methoxy-1,4-benzoquinol + S-Adenosyl-L-methionine -> S-Adenosyl-L-homocysteine + H+ + Ubiquinol-8  (cytoplasm)

15. 2-Octaprenylphenol hydroxylase (anaerobic)
   2-Octaprenylphenol + 2 ATP + 3 H2O + NAD+ -> 2-Octaprenyl-6-hydroxyphenol + 2 ADP + 3 H+ + NADH + 2 phosphate  (cytoplasm)

Genes: 546264.5.881_16.peg, 546264.5.609.peg, 546264.5.1094_1.peg, 546264.5.1727_11.peg, 546264.5.1093_4.peg, 546264.5.720_6.peg